Organism: Bifidobacterium mongoliense DSM 21395. Proteins placed by automatic annotation (unreviewed entries).

Sub-pathway: D-glyceraldehyde 3-phosphate and glycerone phosphate from D-glucose
Step 2 of 4: glucose-6-phosphate isomerase (EC 5.3.1.9). Genes: pgi (BMON_1846, A0A087BQ53)
  alpha-D-glucose 6-phosphate = beta-D-fructose 6-phosphate [RHEA:11816]
Step 4 of 4: fructose-bisphosphate aldolase (EC 4.1.2.13). Genes: BMON_1720 (A0A087BSU9), BMON_1024 (A0A087C234)
  beta-D-fructose 1,6-bisphosphate = D-glyceraldehyde 3-phosphate + dihydroxyacetone phosphate [RHEA:14729]

Sub-pathway: D-glyceraldehyde 3-phosphate from glycerone phosphate
Step 1 of 1: triose-phosphate isomerase (EC 5.3.1.1). Genes: tpiA (BMON_0753, A0A087C0P7)
  D-glyceraldehyde 3-phosphate = dihydroxyacetone phosphate [RHEA:18585]

Sub-pathway: pyruvate from D-glyceraldehyde 3-phosphate
Step 2 of 5: phosphoglycerate kinase (EC 2.7.2.3). Genes: pgk (BMON_0754, A0A087C0P8)
  (2R)-3-phosphoglycerate + ATP = (2R)-3-phospho-glyceroyl phosphate + ADP [RHEA:14801]
Step 3 of 5: phosphoglycerate mutase (2,3-diphosphoglycerate-dependent) (EC 5.4.2.11); phosphoglycerate mutase (2,3-diphosphoglycerate-independent) (EC 5.4.2.12). Genes: gpmA (BMON_0897, A0A087BWS4)
  (2R)-2-phosphoglycerate = (2R)-3-phosphoglycerate [RHEA:15901]
Step 4 of 5: phosphopyruvate hydratase (EC 4.2.1.11). Genes: eno (BMON_1803, A0A087BVH7), eno (BMON_0496, A0A087C0Z4)
  (2R)-2-phosphoglycerate = phosphoenolpyruvate + H2O [RHEA:10164]
Step 5 of 5: pyruvate kinase (EC 2.7.1.40). Genes: BMON_0211 (A0A087CAN8)
  pyruvate + ATP = phosphoenolpyruvate + ADP + H(+) [RHEA:18157]

Pathway: glycolysis (carbohydrate degradation) in Bifidobacterium mongoliense DSM 21395.
